Organism: Anhinga anhinga. Proteins placed by automatic annotation (unreviewed entries).

Sub-pathway: L-asparagine from L-aspartate (L-Gln route)
Step 1 of 1: asparagine synthase (glutamine-hydrolyzing) (EC 6.3.5.4). Genes: Asns (ANHANH_R08320, A0A851PXQ8)
  L-aspartate + L-glutamine + ATP + H2O = L-asparagine + L-glutamate + AMP + diphosphate + H(+) [RHEA:12228]

Pathway: L-asparagine biosynthesis (amino-acid biosynthesis) in Anhinga anhinga.
